One subsystem of Path2Models BMID000000141799, a genome-scale metabolic model of Pan troglodytes: 7 reactions and 11 genes.
The model assigns no subsystems; reactions are grouped by the KEGG pathway of their KEGG reaction, so a group may be only a fragment of its pathway. Arrows are two-way because the pipeline did not curate directions.

1. Hydroquinone:oxygen oxidoreductase, EC 1.14.18.1
   2 H2O + 2 1,4-benzoquinone <=> 2 hydroquinone + dioxygen  (intracellular)
   Genes: TYR

2. FAD nucleotidohydrolase, EC 3.6.1.18, 3.6.1.9
   H2O + FAD <=> 2 H(+) + AMP + flavin mononucleotide  (intracellular)
   Genes: ENPP3 or ENPP1

3. ATP:FMN adenylyltransferase, EC 2.7.7.2
   H(+) + ATP + flavin mononucleotide <=> diphosphate(3-) + FAD  (intracellular)
   Genes: FLAD1

4. riboflavin-5-phosphate phosphohydrolase (acid optimum), EC 3.1.3.-, 3.1.3.2
   H2O + flavin mononucleotide <=> riboflavin + phosphate  (intracellular)
   Genes: ACP4 or ACP2 or ACP6 or ACP1 or ACP3

5. ATP:riboflavin 5'-phosphotransferase, EC 2.7.1.26
   H(+) + flavin mononucleotide + ADP <=> riboflavin + ATP  (intracellular)
   Genes: RFK

6. CTP:riboflavin 5'-phosphotransferase, EC 2.7.1.161
   H(+) + CDP + flavin mononucleotide <=> riboflavin + CTP(3-)  (intracellular)
   Genes: RFK

7. FADH2:NADP+ oxidoreductase, EC 1.5.1.30, 1.5.1.45
   2 H(+) + NADPH + FAD <=> H(+) + FADH2 + NADP(+)  (intracellular)
   Genes: BLVRB

Genes: TYR, ENPP3, ENPP1, FLAD1, ACP4, ACP2, ACP6, ACP1, ACP3, RFK, BLVRB

Subsystem: Riboflavin metabolism